Thiamine biosynthesis in Tritonibacter mobilis F1926

Genome GCF_000376545.2 (Alphaproteobacteria); 7 of 11 orthologous groups present.

- ThiC, 4-amino-2-methyl-5-hydroxymethylpyrimidine (HMP) synthase ThiC (COG0422; EC 4.1.99.17): K529_RS03595 (WP_005671381.1, 604 aa)
  5-amino-1-(5-phospho-beta-D-ribosyl)imidazole + S-adenosyl-L-methionine = 4-amino-2-methyl-5-(phosphooxymethyl)pyrimidine + CO + 5'-deoxyadenosine + formate + L-methionine + 3 H(+)
- ThiD, Hydroxymethylpyrimidine/phosphomethylpyrimidine kinase (COG0351; EC 2.7.1.49;EC 2.7.4.7): K529_RS15855 (WP_005605926.1, 267 aa)
  4-amino-5-hydroxymethyl-2-methylpyrimidine + ATP = 4-amino-2-methyl-5-(phosphooxymethyl)pyrimidine + ADP + H(+); 4-amino-2-methyl-5-(phosphooxymethyl)pyrimidine + ATP = 4-amino-2-methyl-5-(diphosphooxymethyl)pyrimidine + ADP
- ThiS, Sulfur carrier protein ThiS (COG2104): K529_RS15865 (WP_005605921.1, 64 aa)
- ThiE, Thiamine monophosphate synthase (COG0352; EC 2.5.1.3): K529_RS06885 (WP_040641415.1, 210 aa), K529_RS15875 (WP_005605915.1, 198 aa)
  (1) 2-[(2R,5Z)-2-carboxy-4-methylthiazol-5(2H)-ylidene]ethyl phosphate + 4-amino-2-methyl-5-(diphosphooxymethyl)pyrimidine + 2 H(+) = thiamine phosphate + CO2 + diphosphate. (2) 2-(2-carboxy-4-methylthiazol-5-yl)ethyl phosphate + 4-amino-2-methyl-5-(diphosphooxymethyl)pyrimidine + 2 H(+) = thiamine phosphate + CO2 + diphosphate. (3) 4-methyl-5-(2-phosphooxyethyl)-thiazole + 4-amino-2-methyl-5-(diphosphooxymethyl)pyrimidine + H(+) = thiamine phosphate + diphosphate
- ThiG, Thiazole synthase ThiGH, ThiG subunit (COG2022; EC 2.8.1.10): K529_RS15870 (WP_005605918.1, 256 aa)
  [ThiS sulfur-carrier protein]-C-terminal-Gly-aminoethanethioate + 2-iminoacetate + 1-deoxy-D-xylulose 5-phosphate = [ThiS sulfur-carrier protein]-C-terminal Gly-Gly + 2-[(2R,5Z)-2-carboxy-4-methylthiazol-5(2H)-ylidene]ethyl phosphate + 2 H2O + H(+)
- ThiH, 2-iminoacetate synthase ThiH (COG1060; EC 4.1.99.19): K529_RS01420 (WP_005654357.1, 425 aa), K529_RS01425 (WP_005654359.1, 380 aa)
  L-tyrosine + S-adenosyl-L-methionine + NADPH = 2-iminoacetate + 4-methylphenol + 5'-deoxyadenosine + L-methionine + NADP(+)
- ThiN, Thiamine pyrophosphokinase (COG1564; EC 2.7.6.2): K529_RS04240 (WP_005659528.1, 223 aa)
  thiamine + ATP = thiamine diphosphate + AMP + H(+)
Not found in this genome: ThiI (COG0301), ThiL (COG0611), ThiM (COG2145), ThiR (COG1992)
